# Cell wall organisation > sporopollenin > biosynthesis > transcriptional regulator (MS1)

Organism: Olea europaea
Source: MapMan bin assignment (PLAZA 5.0)

Genes assigned to this bin (3):
- Oeu006311.1
- Oeu006316.1
- Oeu027939.1

Identifier: 21.8.1.1
Parent bin: Cell wall organisation > sporopollenin > biosynthesis
